IMP biosynthesis via de novo pathway in Spiroplasma turonicum

Class: Purine metabolism. Proteins placed by automatic annotation (unreviewed entries).

Sub-pathway: IMP from 5-formamido-1-(5-phospho-D-ribosyl)imidazole-4-carboxamide
Step 1 of 1: IMP cyclohydrolase (EC 3.5.4.10); phosphoribosylaminoimidazolecarboxamide formyltransferase (EC 2.1.2.3). Genes: purH (STURON_00985, A0A0K1P7E7)
  IMP + H2O = 5-formamido-1-(5-phospho-D-ribosyl)imidazole-4-carboxamide [RHEA:18445]
  (6R)-10-formyltetrahydrofolate + 5-amino-1-(5-phospho-beta-D-ribosyl)imidazole-4-carboxamide = 5-formamido-1-(5-phospho-D-ribosyl)imidazole-4-carboxamide + (6S)-5,6,7,8-tetrahydrofolate [RHEA:22192]

Sub-pathway: N(1)-(5-phospho-D-ribosyl)glycinamide from 5-phospho-alpha-D-ribose 1-diphosphate
Step 1 of 2: amidophosphoribosyltransferase (EC 2.4.2.14). Genes: glmS (STURON_00988, A0A0K1P7R2)
  5-phospho-beta-D-ribosylamine + L-glutamate + diphosphate = 5-phospho-alpha-D-ribose 1-diphosphate + L-glutamine + H2O [RHEA:14905]
Step 2 of 2: phosphoribosylamine--glycine ligase (EC 6.3.4.13). Genes: purD (STURON_00984, A0A0K1P7H5)
  5-phospho-beta-D-ribosylamine + glycine + ATP = N(1)-(5-phospho-beta-D-ribosyl)glycinamide + ADP + phosphate + H(+) [RHEA:17453]

Sub-pathway: N(2)-formyl-N(1)-(5-phospho-D-ribosyl)glycinamide from N(1)-(5-phospho-D-ribosyl)glycinamide (10-formyl THF route)
Step 1 of 1: phosphoribosylglycinamide formyltransferase 1 (EC 2.1.2.2). Genes: fmt (STURON_00986, A0A0K1P8K1)
  N(1)-(5-phospho-beta-D-ribosyl)glycinamide + (6R)-10-formyltetrahydrofolate = N(2)-formyl-N(1)-(5-phospho-beta-D-ribosyl)glycinamide + (6S)-5,6,7,8-tetrahydrofolate + H(+) [RHEA:15053]

Sub-pathway: 5-amino-1-(5-phospho-D-ribosyl)imidazole from N(2)-formyl-N(1)-(5-phospho-D-ribosyl)glycinamide
Step 2 of 2: phosphoribosylformylglycinamidine cyclo-ligase (EC 6.3.3.1). Genes: purM (STURON_00987, A0A0K1P7G4)
  2-formamido-N(1)-(5-O-phospho-beta-D-ribosyl)acetamidine + ATP = 5-amino-1-(5-phospho-beta-D-ribosyl)imidazole + ADP + phosphate + H(+) [RHEA:23032]

Sub-pathway: 5-amino-1-(5-phospho-D-ribosyl)imidazole-4-carboxylate from 5-amino-1-(5-phospho-D-ribosyl)imidazole (N5-CAIR route)
Step 2 of 2: 5-(carboxyamino)imidazole ribonucleotide mutase (EC 5.4.99.18). Genes: purE (STURON_00992, A0A0K1P7G8)
  5-carboxyamino-1-(5-phospho-D-ribosyl)imidazole + H(+) = 5-amino-1-(5-phospho-D-ribosyl)imidazole-4-carboxylate [RHEA:13193]

Sub-pathway: 5-amino-1-(5-phospho-D-ribosyl)imidazole-4-carboxamide from 5-amino-1-(5-phospho-D-ribosyl)imidazole-4-carboxylate
Step 1 of 2: phosphoribosylaminoimidazolesuccinocarboxamide synthase (EC 6.3.2.6). Genes: purC (STURON_00989, A0A0K1P7H8)
  5-amino-1-(5-phospho-D-ribosyl)imidazole-4-carboxylate + L-aspartate + ATP = (2S)-2-[5-amino-1-(5-phospho-beta-D-ribosyl)imidazole-4-carboxamido]succinate + ADP + phosphate + 2 H(+) [RHEA:22628]
Step 2 of 2: adenylosuccinate lyase (EC 4.3.2.2). Genes: purB (STURON_001066, A0A0K1P8T8)
  (2S)-2-[5-amino-1-(5-phospho-beta-D-ribosyl)imidazole-4-carboxamido]succinate = 5-amino-1-(5-phospho-beta-D-ribosyl)imidazole-4-carboxamide + fumarate [RHEA:23920]
  N(6)-(1,2-dicarboxyethyl)-AMP = fumarate + AMP [RHEA:16853]
